L-lysine degradation via saccharopine pathway in Coraliomargarita akajimensis DSM 45221

Class: Amino-acid degradation. Proteins placed by automatic annotation (unreviewed entries).

Sub-pathway: glutaryl-CoA from L-lysine
Step 6 of 6: dihydrolipoyllysine-residue succinyltransferase (EC 2.3.1.61). Genes: Caka_1092 (D5EHS2)
  N(6)-[(R)-dihydrolipoyl]-L-lysyl-[protein] + succinyl-CoA = N(6)-[(R)-S(8)-succinyldihydrolipoyl]-L-lysyl-[protein] + CoA [RHEA:15213]
